A KEGG organism pathway
Organism: Chlamydia pecorum PV3056/3 (Prokaryotes > Bacteria > Chlamydiota > Chlamydia)
Derived from the reference map by orthology, which does not show that the pathway is active here.

Reaction sequence 1
Step 1: Acetyl-[acyl-carrier protein] + Malonyl-[acyl-carrier protein] => Acetoacetyl-[acp]. Acetyl-[acyl-carrier protein] + Malonyl-[acyl-carrier protein] <=> Acetoacetyl-[acp] + CO2 + Acyl-carrier protein (R04355, EC 2.3.1.179). Catalysed by 3-oxoacyl-[acyl-carrier-protein] synthase II: fabF (CPE1_0807).
Step 2: Acetoacetyl-[acp] <=> (3R)-3-Hydroxybutanoyl-[acyl-carrier protein]. (3R)-3-Hydroxybutanoyl-[acyl-carrier protein] + NADP+ <=> Acetoacetyl-[acp] + NADPH + H+ (R04533, EC 1.1.1.100). Catalysed by 3-oxoacyl-[acyl-carrier protein] reductase: fabG (CPE1_0471).
Step 3: (3R)-3-Hydroxybutanoyl-[acyl-carrier protein] <=> But-2-enoyl-[acyl-carrier protein]. (3R)-3-Hydroxybutanoyl-[acyl-carrier protein] <=> But-2-enoyl-[acyl-carrier protein] + H2O (R04428, EC 4.2.1.59). Catalysed by 3-hydroxyacyl-[acyl-carrier-protein] dehydratase: fabZ (CPE1_0092).
Step 4: But-2-enoyl-[acyl-carrier protein] <=> Butyryl-[acp]. Butyryl-[acp] + NAD+ <=> But-2-enoyl-[acyl-carrier protein] + NADH + H+ (R04429, EC 1.3.1.9). Catalysed by enoyl-[acyl-carrier protein] reductase I: CPE1_0378. Alternatively: Butyryl-[acp] + NADP+ <=> But-2-enoyl-[acyl-carrier protein] + NADPH + H+ (R04430, EC 1.3.1.10). Catalysed by enoyl-[acyl-carrier protein] reductase I: CPE1_0378.
Step 5: Butyryl-[acp] + Malonyl-[acyl-carrier protein] => 3-Oxohexanoyl-[acp]. Butyryl-[acp] + Malonyl-[acyl-carrier protein] <=> 3-Oxohexanoyl-[acp] + CO2 + Acyl-carrier protein (R04952, EC 2.3.1.179). Catalysed by 3-oxoacyl-[acyl-carrier-protein] synthase II: fabF.
Step 6: 3-Oxohexanoyl-[acp] <=> (3R)-3-Hydroxyhexanoyl-[acyl-carrier protein]. (3R)-3-Hydroxyhexanoyl-[acyl-carrier protein] + NADP+ <=> 3-Oxohexanoyl-[acp] + NADPH + H+ (R04953, EC 1.1.1.100). Catalysed by 3-oxoacyl-[acyl-carrier protein] reductase: fabG.
Step 7: (3R)-3-Hydroxyhexanoyl-[acyl-carrier protein] <=> trans-Hex-2-enoyl-[acp]. (3R)-3-Hydroxyhexanoyl-[acyl-carrier protein] <=> trans-Hex-2-enoyl-[acp] + H2O (R04954, EC 4.2.1.59). Catalysed by 3-hydroxyacyl-[acyl-carrier-protein] dehydratase: fabZ.
Step 8: trans-Hex-2-enoyl-[acp] <=> Hexanoyl-[acp]. Hexanoyl-[acp] + NAD+ <=> trans-Hex-2-enoyl-[acp] + NADH + H+ (R04955, EC 1.3.1.9). Catalysed by enoyl-[acyl-carrier protein] reductase I: CPE1_0378. Alternatively: Hexanoyl-[acp] + NADP+ <=> trans-Hex-2-enoyl-[acp] + NADPH + H+ (R04956, EC 1.3.1.10). Catalysed by enoyl-[acyl-carrier protein] reductase I: CPE1_0378.
Step 9: Hexanoyl-[acp] + Malonyl-[acyl-carrier protein] => 3-Oxooctanoyl-[acp]. Hexanoyl-[acp] + Malonyl-[acyl-carrier protein] <=> 3-Oxooctanoyl-[acp] + CO2 + Acyl-carrier protein (R04957, EC 2.3.1.179). Catalysed by 3-oxoacyl-[acyl-carrier-protein] synthase II: fabF.
Step 10: 3-Oxooctanoyl-[acp] <=> (3R)-3-Hydroxyoctanoyl-[acyl-carrier protein]. (3R)-3-Hydroxyoctanoyl-[acyl-carrier protein] + NADP+ <=> 3-Oxooctanoyl-[acp] + NADPH + H+ (R04536, EC 1.1.1.100). Catalysed by 3-oxoacyl-[acyl-carrier protein] reductase: fabG.
Step 11: (3R)-3-Hydroxyoctanoyl-[acyl-carrier protein] <=> trans-Oct-2-enoyl-[acp]. (3R)-3-Hydroxyoctanoyl-[acyl-carrier protein] <=> trans-Oct-2-enoyl-[acp] + H2O (R04537, EC 4.2.1.59). Catalysed by 3-hydroxyacyl-[acyl-carrier-protein] dehydratase: fabZ.
Step 12: trans-Oct-2-enoyl-[acp] <=> Octanoyl-[acp]. Octanoyl-[acp] + NAD+ <=> trans-Oct-2-enoyl-[acp] + NADH + H+ (R04958, EC 1.3.1.9). Catalysed by enoyl-[acyl-carrier protein] reductase I: CPE1_0378. Alternatively: Octanoyl-[acp] + NADP+ <=> trans-Oct-2-enoyl-[acp] + NADPH + H+ (R04959, EC 1.3.1.10). Catalysed by enoyl-[acyl-carrier protein] reductase I: CPE1_0378.
Step 13: Octanoyl-[acp] + Malonyl-[acyl-carrier protein] => 3-Oxodecanoyl-[acp]. Octanoyl-[acp] + Malonyl-[acyl-carrier protein] <=> 3-Oxodecanoyl-[acp] + CO2 + Acyl-carrier protein (R04960, EC 2.3.1.179). Catalysed by 3-oxoacyl-[acyl-carrier-protein] synthase II: fabF.
Step 14: 3-Oxodecanoyl-[acp] <=> (3R)-3-Hydroxydecanoyl-[acyl-carrier protein]. (3R)-3-Hydroxydecanoyl-[acyl-carrier protein] + NADP+ <=> 3-Oxodecanoyl-[acp] + NADPH (R04534, EC 1.1.1.100). Catalysed by 3-oxoacyl-[acyl-carrier protein] reductase: fabG.
Step 15: (3R)-3-Hydroxydecanoyl-[acyl-carrier protein] <=> trans-Dec-2-enoyl-[acp]. (3R)-3-Hydroxydecanoyl-[acyl-carrier protein] <=> trans-Dec-2-enoyl-[acp] + H2O (R04535, EC 4.2.1.59). Catalysed by 3-hydroxyacyl-[acyl-carrier-protein] dehydratase: fabZ.
Step 16: trans-Dec-2-enoyl-[acp] <=> Decanoyl-[acp]. Decanoyl-[acp] + NAD+ <=> trans-Dec-2-enoyl-[acp] + NADH + H+ (R04961, EC 1.3.1.9). Catalysed by enoyl-[acyl-carrier protein] reductase I: CPE1_0378. Alternatively: Decanoyl-[acp] + NADP+ <=> trans-Dec-2-enoyl-[acp] + NADPH + H+ (R04962, EC 1.3.1.10). Catalysed by enoyl-[acyl-carrier protein] reductase I: CPE1_0378.
Step 17: Decanoyl-[acp] + Malonyl-[acyl-carrier protein] => 3-Oxododecanoyl-[acp]. Decanoyl-[acp] + Malonyl-[acyl-carrier protein] <=> 3-Oxododecanoyl-[acp] + CO2 + Acyl-carrier protein (R04963, EC 2.3.1.179). Catalysed by 3-oxoacyl-[acyl-carrier-protein] synthase II: fabF.
Step 18: 3-Oxododecanoyl-[acp] <=> (3R)-3-Hydroxydodecanoyl-[acyl-carrier protein]. (3R)-3-Hydroxydodecanoyl-[acyl-carrier protein] + NADP+ <=> 3-Oxododecanoyl-[acp] + NADPH + H+ (R04964, EC 1.1.1.100). Catalysed by 3-oxoacyl-[acyl-carrier protein] reductase: fabG.
Step 19: (3R)-3-Hydroxydodecanoyl-[acyl-carrier protein] <=> trans-Dodec-2-enoyl-[acp]. (3R)-3-Hydroxydodecanoyl-[acyl-carrier protein] <=> trans-Dodec-2-enoyl-[acp] + H2O (R04965, EC 4.2.1.59). Catalysed by 3-hydroxyacyl-[acyl-carrier-protein] dehydratase: fabZ.
Step 20: trans-Dodec-2-enoyl-[acp] <=> Dodecanoyl-[acyl-carrier protein]. Dodecanoyl-[acyl-carrier protein] + NAD+ <=> trans-Dodec-2-enoyl-[acp] + NADH + H+ (R04724, EC 1.3.1.9). Catalysed by enoyl-[acyl-carrier protein] reductase I: CPE1_0378. Alternatively: Dodecanoyl-[acyl-carrier protein] + NADP+ <=> trans-Dodec-2-enoyl-[acp] + NADPH + H+ (R04725, EC 1.3.1.10). Catalysed by enoyl-[acyl-carrier protein] reductase I: CPE1_0378.
Step 21: Dodecanoyl-[acyl-carrier protein] + Malonyl-[acyl-carrier protein] => 3-Oxotetradecanoyl-[acp]. Dodecanoyl-[acyl-carrier protein] + Malonyl-[acyl-carrier protein] <=> 3-Oxotetradecanoyl-[acp] + CO2 + Acyl-carrier protein (R04726, EC 2.3.1.179). Catalysed by 3-oxoacyl-[acyl-carrier-protein] synthase II: fabF.
Step 22: 3-Oxotetradecanoyl-[acp] <=> (3R)-3-Hydroxytetradecanoyl-[acyl-carrier protein]. (3R)-3-Hydroxytetradecanoyl-[acyl-carrier protein] + NADP+ <=> 3-Oxotetradecanoyl-[acp] + NADPH + H+ (R04566, EC 1.1.1.100). Catalysed by 3-oxoacyl-[acyl-carrier protein] reductase: fabG.
Step 23: (3R)-3-Hydroxytetradecanoyl-[acyl-carrier protein] <=> trans-Tetradec-2-enoyl-[acp]. (3R)-3-Hydroxytetradecanoyl-[acyl-carrier protein] <=> trans-Tetradec-2-enoyl-[acp] + H2O (R04568, EC 4.2.1.59). Catalysed by 3-hydroxyacyl-[acyl-carrier-protein] dehydratase: fabZ.
Step 24: trans-Tetradec-2-enoyl-[acp] <=> Tetradecanoyl-[acp]. Tetradecanoyl-[acp] + NAD+ <=> trans-Tetradec-2-enoyl-[acp] + NADH + H+ (R04966, EC 1.3.1.9). Catalysed by enoyl-[acyl-carrier protein] reductase I: CPE1_0378. Alternatively: Tetradecanoyl-[acp] + NADP+ <=> trans-Tetradec-2-enoyl-[acp] + NADPH + H+ (R04967, EC 1.3.1.10). Catalysed by enoyl-[acyl-carrier protein] reductase I: CPE1_0378.
Step 25: Tetradecanoyl-[acp] + Malonyl-[acyl-carrier protein] => 3-Oxohexadecanoyl-[acp]. Tetradecanoyl-[acp] + Malonyl-[acyl-carrier protein] <=> 3-Oxohexadecanoyl-[acp] + CO2 + Acyl-carrier protein (R04968, EC 2.3.1.179). Catalysed by 3-oxoacyl-[acyl-carrier-protein] synthase II: fabF.
Step 26: 3-Oxohexadecanoyl-[acp] <=> (3R)-3-Hydroxypalmitoyl-[acyl-carrier protein]. (3R)-3-Hydroxypalmitoyl-[acyl-carrier protein] + NADP+ <=> 3-Oxohexadecanoyl-[acp] + NADPH + H+ (R04543, EC 1.1.1.100). Catalysed by 3-oxoacyl-[acyl-carrier protein] reductase: fabG.
Step 27: (3R)-3-Hydroxypalmitoyl-[acyl-carrier protein] <=> trans-Hexadec-2-enoyl-[acp]. (3R)-3-Hydroxypalmitoyl-[acyl-carrier protein] <=> trans-Hexadec-2-enoyl-[acp] + H2O (R04544, EC 4.2.1.59). Catalysed by 3-hydroxyacyl-[acyl-carrier-protein] dehydratase: fabZ.
Step 28: trans-Hexadec-2-enoyl-[acp] <=> Hexadecanoyl-[acp]. Hexadecanoyl-[acp] + NAD+ <=> trans-Hexadec-2-enoyl-[acp] + NADH + H+ (R04969, EC 1.3.1.9). Catalysed by enoyl-[acyl-carrier protein] reductase I: CPE1_0378. Alternatively: Hexadecanoyl-[acp] + NADP+ <=> trans-Hexadec-2-enoyl-[acp] + NADPH + H+ (R04970, EC 1.3.1.10). Catalysed by enoyl-[acyl-carrier protein] reductase I: CPE1_0378.

Reaction sequence 2 (genes listed for only part of it)
Step 1: Acetyl-CoA <=> Malonyl-CoA. ATP + Acetyl-CoA + HCO3- <=> ADP + Orthophosphate + Malonyl-CoA (R00742, EC 6.4.1.2). Catalysed by acetyl-CoA carboxylase, biotin carboxylase subunit: accC (CPE1_0560); acetyl-CoA carboxylase carboxyl transferase subunit alpha: accA (CPE1_0370); acetyl-CoA carboxylase carboxyl transferase subunit beta: accD (CPE1_0337); acetyl-CoA carboxylase biotin carboxyl carrier protein: accB (CPE1_0561).
Step 2: Malonyl-CoA => Malonyl-[acyl-carrier protein]. Malonyl-CoA + Acyl-carrier protein <=> CoA + Malonyl-[acyl-carrier protein] (R01626, EC 2.3.1.39). Catalysed by [acyl-carrier-protein] S-malonyltransferase: fabD (CPE1_0470).
Step 3: From the substrate of step 1: Acetyl-CoA => Acetyl-[acyl-carrier protein]. Reaction R01624. No gene is listed for this step.
Step 4: Acetyl-[acyl-carrier protein] + Malonyl-[acyl-carrier protein] => Acetoacetyl-[acp]. Reaction R04355 (fabF), as in step 1 of reaction sequence 1.
* Alternative to steps 3-4: Acetyl-CoA + Malonyl-[acyl-carrier protein] => Acetoacetyl-[acp]. Acetyl-CoA + Malonyl-[acyl-carrier protein] <=> Acetoacetyl-[acp] + CoA + CO2 (R10707, EC 2.3.1.180). Catalysed by 3-oxoacyl-[acyl-carrier-protein] synthase III: fabH (CPE1_0469).

Further reactions
* Acyl-[acyl-carrier protein] + Malonyl-[acyl-carrier protein] => 3-Oxoacyl-[acyl-carrier protein]. Acyl-[acyl-carrier protein] + Malonyl-[acyl-carrier protein] <=> 3-Oxoacyl-[acyl-carrier protein] + CO2 + Acyl-carrier protein (R02768, EC 2.3.1.179). Catalysed by 3-oxoacyl-[acyl-carrier-protein] synthase II: fabF.
* 3-Oxoacyl-[acyl-carrier protein] <=> (3R)-3-Hydroxyacyl-[acyl-carrier protein]. (3R)-3-Hydroxyacyl-[acyl-carrier protein] + NADP+ <=> 3-Oxoacyl-[acyl-carrier protein] + NADPH + H+ (R02767, EC 1.1.1.100). Catalysed by 3-oxoacyl-[acyl-carrier protein] reductase: fabG.
* (3R)-3-Hydroxyacyl-[acyl-carrier protein] <=> trans-2,3-Dehydroacyl-[acyl-carrier protein]. (3R)-3-Hydroxyacyl-[acyl-carrier protein] <=> trans-2,3-Dehydroacyl-[acyl-carrier protein] + H2O (R10208, EC 4.2.1.59). Catalysed by 3-hydroxyacyl-[acyl-carrier-protein] dehydratase: fabZ.
* trans-2,3-Dehydroacyl-[acyl-carrier protein] <=> Acyl-[acyl-carrier protein]. Acyl-[acyl-carrier protein] + NAD+ <=> trans-2,3-Dehydroacyl-[acyl-carrier protein] + NADH + H+ (R01403, EC 1.3.1.9). Catalysed by enoyl-[acyl-carrier protein] reductase I: CPE1_0378.
* trans-2,3-Dehydroacyl-[acyl-carrier protein] <=> Acyl-[acyl-carrier protein]. Acyl-[acyl-carrier protein] + NADP+ <=> trans-2,3-Dehydroacyl-[acyl-carrier protein] + NADPH + H+ (R01404, EC 1.3.1.10). Catalysed by enoyl-[acyl-carrier protein] reductase I: CPE1_0378.
* Hexadecanoyl-[acp] + Malonyl-[acyl-carrier protein] => 3-Oxostearoyl-[acp]. Hexadecanoyl-[acp] + Malonyl-[acyl-carrier protein] <=> 3-Oxostearoyl-[acp] + Acyl-carrier protein + CO2 (R07762, EC 2.3.1.179). Catalysed by 3-oxoacyl-[acyl-carrier-protein] synthase II: fabF.
* 3-Oxostearoyl-[acp] <=> (3R)-3-Hydroxyoctadecanoyl-[acyl-carrier protein]. 3-Oxostearoyl-[acp] + NADPH + H+ <=> (3R)-3-Hydroxyoctadecanoyl-[acyl-carrier protein] + NADP+ (R07763, EC 1.1.1.100). Catalysed by 3-oxoacyl-[acyl-carrier protein] reductase: fabG.
* (3R)-3-Hydroxyoctadecanoyl-[acyl-carrier protein] <=> (2E)-Octadecenoyl-[acp]. (3R)-3-Hydroxyoctadecanoyl-[acyl-carrier protein] <=> (2E)-Octadecenoyl-[acp] + H2O (R07764, EC 2.3.1.-, 4.2.1.-). Catalysed by 3-hydroxyacyl-[acyl-carrier-protein] dehydratase: fabZ.
* (2E)-Octadecenoyl-[acp] <=> Octadecanoyl-[acyl-carrier protein]. (2E)-Octadecenoyl-[acp] + NADH + H+ <=> Octadecanoyl-[acyl-carrier protein] + NAD+ (R07765, EC 1.3.1.9). Catalysed by enoyl-[acyl-carrier protein] reductase I: CPE1_0378.

Other genes on the map
* acpP (CPE1_0472): acyl carrier protein [K02078]

The pathway described above: Fatty acid biosynthesis - Chlamydia pecorum PV3056/3
KEGG pathway cpeo00061
Class: Metabolism > Lipid metabolism

Modules complete in this genome
* Fatty acid biosynthesis, initiation (M00082)
* Fatty acid biosynthesis, elongation (M00083)
